# Cell cycle organisation > DNA replication > preinitiation > MCM replicative DNA helicase complex

Organism: Brachypodium distachyon
Source: MapMan bin assignment (PLAZA 5.0)

Cell cycle organisation > DNA replication > preinitiation > MCM replicative DNA helicase complex > component MCM2 (1):
- LOC100824624 (DNA replication licensing factor MCM2)

Cell cycle organisation > DNA replication > preinitiation > MCM replicative DNA helicase complex > component MCM3 (1):
LOC100823461

Cell cycle organisation > DNA replication > preinitiation > MCM replicative DNA helicase complex > component MCM4 (1):
- LOC100821405 (DNA replication licensing factor MCM4)

Cell cycle organisation > DNA replication > preinitiation > MCM replicative DNA helicase complex > component MCM5 (1):
LOC100831346

Cell cycle organisation > DNA replication > preinitiation > MCM replicative DNA helicase complex > component MCM6 (1):
- LOC100835714 (DNA replication licensing factor MCM6)

Cell cycle organisation > DNA replication > preinitiation > MCM replicative DNA helicase complex > component MCM7 (1):
LOC100834667

Cell cycle organisation > DNA replication > preinitiation > MCM replicative DNA helicase complex > associated component ETG1 (1):
LOC100843660

Cell cycle organisation > DNA replication > preinitiation > MCM replicative DNA helicase complex > associated component BICE1 (1):
- LOC100836322 (cell division cycle protein 123 homolog)

Identifier: 13.2.1.2
Parent bin: Cell cycle organisation > DNA replication > preinitiation
Child terms with annotated genes: Cell cycle organisation > DNA replication > preinitiation > MCM replicative DNA helicase complex > component MCM2 (1); Cell cycle organisation > DNA replication > preinitiation > MCM replicative DNA helicase complex > component MCM3 (1); Cell cycle organisation > DNA replication > preinitiation > MCM replicative DNA helicase complex > component MCM4 (1); Cell cycle organisation > DNA replication > preinitiation > MCM replicative DNA helicase complex > component MCM5 (1); Cell cycle organisation > DNA replication > preinitiation > MCM replicative DNA helicase complex > component MCM6 (1); Cell cycle organisation > DNA replication > preinitiation > MCM replicative DNA helicase complex > component MCM7 (1); Cell cycle organisation > DNA replication > preinitiation > MCM replicative DNA helicase complex > associated component ETG1 (1); Cell cycle organisation > DNA replication > preinitiation > MCM replicative DNA helicase complex > associated component BICE1 (1)
